A KEGG organism pathway
Organism: Corynebacterium lizhenjunii (Prokaryotes > Bacteria > Actinomycetota > Corynebacterium)
The steps and any description are KEGG's general ones. This genome's genes are matched to them by orthology.

[Reaction sequence 1]
1) 5-Phospho-alpha-D-ribose 1-diphosphate <=> 1-(5-Phospho-D-ribosyl)-ATP. 1-(5-Phospho-D-ribosyl)-ATP + Diphosphate <=> ATP + 5-Phospho-alpha-D-ribose 1-diphosphate (R01071, EC 2.4.2.17). Catalysed by ATP phosphoribosyltransferase: G7Y31_05895.
2) 1-(5-Phospho-D-ribosyl)-ATP => Phosphoribosyl-AMP. 1-(5-Phospho-D-ribosyl)-ATP + H2O <=> Phosphoribosyl-AMP + Diphosphate (R04035, EC 3.6.1.31). Catalysed by phosphoribosyl-ATP pyrophosphohydrolase: G7Y31_05900.
3) Phosphoribosyl-AMP => 5-(5-Phospho-D-ribosylaminoformimino)-1-(5-phosphoribosyl)-imidazole-4-carboxamide. Phosphoribosyl-AMP + H2O <=> 5-(5-Phospho-D-ribosylaminoformimino)-1-(5-phosphoribosyl)-imidazole-4-carboxamide (R04037, EC 3.5.4.19). Catalysed by phosphoribosyl-AMP cyclohydrolase: hisI (G7Y31_07780).
4) 5-(5-Phospho-D-ribosylaminoformimino)-1-(5-phosphoribosyl)-imidazole-4-carboxamide <=> N-(5'-Phospho-D-1'-ribulosylformimino)-5-amino-1-(5''-phospho-D-ribosyl)-4-imidazolecarboxamide (R04640, EC 5.3.1.16). Catalysed by phosphoribosyl isomerase A: priA (G7Y31_07795).
5) N-(5'-Phospho-D-1'-ribulosylformimino)-5-amino-1-(5''-phospho-D-ribosyl)-4-imidazolecarboxamide => D-erythro-1-(Imidazol-4-yl)glycerol 3-phosphate. N-(5'-Phospho-D-1'-ribulosylformimino)-5-amino-1-(5''-phospho-D-ribosyl)-4-imidazolecarboxamide + L-Glutamine <=> D-erythro-1-(Imidazol-4-yl)glycerol 3-phosphate + 1-(5'-Phosphoribosyl)-5-amino-4-imidazolecarboxamide + L-Glutamate (R04558, EC 4.3.2.10). Catalysed by imidazole glycerol-phosphate synthase subunit HisF: hisF (G7Y31_07785); imidazole glycerol-phosphate synthase subunit HisH: hisH (G7Y31_07800).
6) D-erythro-1-(Imidazol-4-yl)glycerol 3-phosphate => 3-(Imidazol-4-yl)-2-oxopropyl phosphate. D-erythro-1-(Imidazol-4-yl)glycerol 3-phosphate <=> 3-(Imidazol-4-yl)-2-oxopropyl phosphate + H2O (R03457, EC 4.2.1.19). Catalysed by imidazoleglycerol-phosphate dehydratase: hisB (G7Y31_07815).
7) 3-(Imidazol-4-yl)-2-oxopropyl phosphate <=> L-Histidinol phosphate. L-Histidinol phosphate + 2-Oxoglutarate <=> 3-(Imidazol-4-yl)-2-oxopropyl phosphate + L-Glutamate (R03243, EC 2.6.1.9). Catalysed by histidinol-phosphate aminotransferase: hisC (G7Y31_00625), G7Y31_07820.
8) L-Histidinol phosphate => L-Histidinol. L-Histidinol phosphate + H2O <=> L-Histidinol + Orthophosphate (R03013, EC 3.1.3.15). Catalysed by histidinol-phosphatase: hisN (G7Y31_03225).
9) L-Histidinol => L-Histidinal. L-Histidinol + NAD+ <=> L-Histidinal + NADH + H+ (R03012, EC 1.1.1.23). Catalysed by histidinol dehydrogenase: hisD (G7Y31_07825).
10) L-Histidinal => L-Histidine. L-Histidinal + H2O + NAD+ <=> L-Histidine + NADH + H+ (R01163, EC 1.1.1.23). Catalysed by histidinol dehydrogenase: hisD.

[Reaction sequence 2 (genes listed for only part of it)]
1) L-Histidine => Urocanate. L-Histidine <=> Urocanate + Ammonia (R01168, EC 4.3.1.3). Catalysed by histidine ammonia-lyase: hutH (G7Y31_04480).
2) Urocanate => 4-Imidazolone-5-propanoate. 4-Imidazolone-5-propanoate <=> Urocanate + H2O (R02914, EC 4.2.1.49). Catalysed by urocanate hydratase: G7Y31_04485.
3) 4-Imidazolone-5-propanoate => N-Formimino-L-glutamate. 4-Imidazolone-5-propanoate + H2O <=> N-Formimino-L-glutamate (R02288, EC 3.5.2.7). Catalysed by imidazolonepropionase: G7Y31_04490.
4) N-Formimino-L-glutamate => N-Formyl-L-glutamate. Reaction R02286. No gene is listed for this step.
5) N-Formyl-L-glutamate => L-Glutamate. Reaction R00525. No gene is listed for this step.
  Alternative to steps 4-5: N-Formimino-L-glutamate => L-Glutamate. N-Formimino-L-glutamate + H2O <=> L-Glutamate + Formamide (R02285, EC 3.5.3.8). Catalysed by formiminoglutamase: hutG (G7Y31_04470).

The pathway described above: Histidine metabolism - Corynebacterium lizhenjunii
KEGG pathway cliz00340
Class: Metabolism > Amino acid metabolism

[Modules complete in this genome]
  Histidine biosynthesis, PRPP => histidine (M00026)
  Histidine degradation, histidine => N-formiminoglutamate => glutamate (M00045)
